Pathway: Nitrogen metabolism - Providencia alcalifaciens
KEGG pathway pala00910
Organism: Providencia alcalifaciens (Prokaryotes > Bacteria > Enterobacteria > Providencia)
Derived from the reference map by orthology, which does not show that the pathway is active here.
Class: Metabolism > Energy metabolism

[Dissimilatory nitrate reduction, nitrate => ammonia (module M00530, partly present)]
(1) Nitrate => Nitrite. Nitrite + Acceptor + H2O <=> Nitrate + Reduced acceptor (R00798, EC 1.7.99.-). Catalysed by nitrate reductase (cytochrome): CO695_09680; nitrate reductase (cytochrome), electron transfer subunit: napB (CO695_09695). Alternatively: 2 Ferrocytochrome + Nitrate <=> 2 Ferricytochrome + Nitrite + H2O (R03071, EC 1.9.6.1). Catalysed by nitrate reductase (cytochrome): CO695_09680.
(2) Nitrite => Ammonia. Ammonia + 2 H2O + 6 Ferricytochrome c <=> Nitrite + 6 Ferrocytochrome c + 6 H+ (R05712, EC 1.7.2.2). Catalysed by nitrite reductase (cytochrome c-552): nrfA (CO695_09665).

[Further reactions]
Carbamoyl phosphate => Carbamate. ATP + Carbamate <=> ADP + Carbamoyl phosphate (R01395, EC 2.7.2.2). Catalysed by carbamate kinase: CO695_10415.
Ammonia => L-Glutamine. ATP + L-Glutamate + Ammonia <=> ADP + Orthophosphate + L-Glutamine (R00253, EC 6.3.1.2). Catalysed by glutamine synthetase: glnA (CO695_03410).
L-Glutamate <=> Ammonia. L-Glutamate + NADP+ + H2O <=> 2-Oxoglutarate + Ammonia + NADPH + H+ (R00248, EC 1.4.1.13, 1.4.1.4). Catalysed by glutamate dehydrogenase (NADP+): CO695_04245; glutamate synthase (NADPH) small chain: CO695_07665.
L-Glutamine => L-Glutamate. 2 L-Glutamate + NADP+ <=> L-Glutamine + 2-Oxoglutarate + NADPH + H+ (R00114, EC 1.4.1.13). Catalysed by glutamate synthase (NADPH) small chain: CO695_07665.
CO2 => HCO3-. HCO3- + H+ <=> CO2 + H2O (R10092, EC 4.2.1.1). Catalysed by carbonic anhydrase: CO695_09195, CO695_17010.
Hydroxylamine => Ammonia. Ammonia + NAD+ + H2O <=> Hydroxylamine + NADH + H+ (R00143, EC 1.7.99.1). Catalysed by hydroxylamine reductase: CO695_09815.
2-Nitropropane => Nitrite. Ethylnitronate + Oxygen + Reduced FMN <=> Acetaldehyde + Nitrite + FMN + H2O (R00025, EC 1.13.12.16). Catalysed by nitronate monooxygenase: CO695_03245.
Nitrile => Ammonia. Nitrile + 2 H2O <=> Carboxylate + Ammonia (R00540, EC 3.5.5.1). Catalysed by nitrilase: CO695_02380.
